Organism: Sorghum bicolor
Source: MapMan bin assignment (PLAZA 5.0)

Ent-copalyl diphosphate synthase (2):
LOC8064919, LOC8071950

Ent-kaurene synthase (3):
LOC8063956 LOC8071951 LOC8072328

Ent-kaurene oxidase (1):
LOC8067910

Ent-kaurenoic acid oxidase (1):
- LOC8065021 (ent-kaurene oxidase 2)

20-oxidase (4):
- LOC8061378 (gibberellin 20 oxidase 1-D)
- LOC8076978 (gibberellin 20 oxidase 2)
- LOC8063144 (gibberellin 20 oxidase 2)
- LOC8060704 (gibberellin 20 oxidase 1-B)

3-oxidase (1):
- LOC8078789 (gibberellin 3-beta-dioxygenase 2-2)

MapMan bin: Phytohormone action > gibberellin > biosynthesis
Identifier: 11.6.1
Parent bin: Phytohormone action > gibberellin
Child terms with annotated genes: Phytohormone action > gibberellin > biosynthesis > ent-copalyl diphosphate synthase (2); Phytohormone action > gibberellin > biosynthesis > ent-kaurene synthase (3); Phytohormone action > gibberellin > biosynthesis > ent-kaurene oxidase (1); Phytohormone action > gibberellin > biosynthesis > ent-kaurenoic acid oxidase (1); Phytohormone action > gibberellin > biosynthesis > gibberellin 20-oxidase (4); Phytohormone action > gibberellin > biosynthesis > gibberellin 3-oxidase (1)
